Organism: Amazonocrinis nigriterrae CENA67. Proteins placed by automatic annotation (unreviewed entries).

Sub-pathway: protein N(6)-(lipoyl)lysine from octanoyl-[acyl-carrier-protein]
Step 1 of 2: lipoyl(octanoyl) transferase (EC 2.3.1.181). Genes: lipB (I8748_20770, A0A8J7LAV9)
  octanoyl-[ACP] + L-lysyl-[protein] = N(6)-octanoyl-L-lysyl-[protein] + holo-[ACP] + H(+) [RHEA:17665]
Step 2 of 2: lipoyl synthase (EC 2.8.1.8). Genes: lipA (I8748_33115, A0A8J7LBN2), lipA (I8748_33970, A0A8J7LCS0)
  [[Fe-S] cluster scaffold protein carrying a second [4Fe-4S](2+) cluster] + N(6)-octanoyl-L-lysyl-[protein] + 2 oxidized [2Fe-2S]-[ferredoxin] + 2 S-adenosyl-L-methionine + 4 H(+) = [[Fe-S] cluster scaffold protein] + N(6)-[(R)-dihydrolipoyl]-L-lysyl-[protein] + 4 Fe(3+) + 2 hydrogen sulfide + 2 5'-deoxyadenosine + 2 L-methionine + 2 reduced [2Fe-2S]-[ferredoxin] [RHEA:16585]

Pathway: protein lipoylation via endogenous pathway (protein modification) in Amazonocrinis nigriterrae CENA67.
